Riboflavin biosynthesis in Cyphellophora attinorum

Class: Cofactor biosynthesis. Proteins placed by automatic annotation (unreviewed entries).

Sub-pathway: 2-hydroxy-3-oxobutyl phosphate from D-ribulose 5-phosphate
Step 1 of 1: 3,4-dihydroxy-2-butanone-4-phosphate synthase (EC 4.1.99.12). Genes: AB675_10584 (A0A0N1HAM3)
  D-ribulose 5-phosphate = (2S)-2-hydroxy-3-oxobutyl phosphate + formate + H(+) [RHEA:18457]

Sub-pathway: riboflavin from 2-hydroxy-3-oxobutyl phosphate and 5-amino-6-(D-ribitylamino)uracil
Step 1 of 2: 6,7-dimethyl-8-ribityllumazine synthase (EC 2.5.1.78). Genes: AB675_3415 (A0A0N0NLT9)
  (2S)-2-hydroxy-3-oxobutyl phosphate + 5-amino-6-(D-ribitylamino)uracil = 6,7-dimethyl-8-(1-D-ribityl)lumazine + phosphate + 2 H2O + H(+) [RHEA:26152]
